MapMan bin: Photosynthesis > photophosphorylation > photosystem I > PS-I complex > component PsaH
Species: Zea mays
Database: MapMan bin assignment (PLAZA 5.0)
Identifier: 1.1.4.2.8
Parent bin: Photosynthesis > photophosphorylation > photosystem I > PS-I complex

Genes assigned to this bin (2):
- LOC541685 (photosystem I H subunit 1)
- Zm00001eb343540
